One subsystem of EMBL GEMs Okibacterium fritillariae VKM Ac 2059, a genome-scale metabolic model of Okibacterium fritillariae VKM Ac 2059: 4 reactions and 1 gene.
The model file names no subsystems; reactions are grouped by the subsystem or pathway that their identifiers have in BiGG, VMH, KEGG or MetaCyc, so a group may be only a fragment of its pathway.

1. 3  nucleotidase  3  AMP, EC 3.1.3.6
   H2O + 3'-AMP → Adenosine + Phosphate  (cytosol)
   Genes: WP_079728602.1

2. 3  nucleotidase  3  UMP, EC 3.1.3.6
   H2O + 3'-UMP → Phosphate + Uridine  (cytosol)
   Genes: WP_079728602.1

3. 3  nucleotidase  3  cMP, EC 3.1.3.6
   H2O + 3'-cmp → Cytidine + Phosphate  (cytosol)
   Genes: WP_079728602.1

4. 3  nucleotidase  guanosine 3  phosphate, EC 3.1.3.6
   H2O + 3'-GMP → Guanosine + Phosphate  (cytosol)
   Genes: WP_079728602.1

Subsystem: Nucleotides and nucleic acids